A KEGG organism pathway
Organism: Benincasa hispida (wax gourd) (Eukaryotes > Plants > Eudicots > Cucumber family)
Projected from a reference pathway through KEGG orthologs, so not all of it need apply to this organism.

Reactions
* Phosphatidylcholine <=> Arachidonate. Phosphatidylcholine + H2O <=> 1-Acyl-sn-glycero-3-phosphocholine + Arachidonate (R01317, EC 3.1.1.4). Catalysed by secretory phospholipase A2: 120070849; TAG lipase / steryl ester hydrolase / phospholipase A2 / LPA acyltransferase: SDP1 (120073157).
* Prostaglandin H2 <=> Prostaglandin E2 (R02265, EC 5.3.99.3). Catalysed by microsomal prostaglandin-E synthase 2: 120070601, 120076579.
* Prostaglandin E2 => Prostaglandin F2alpha. Prostaglandin F2alpha + NADP+ <=> Prostaglandin E2 + NADPH + H+ (R02581, EC 1.1.1.184, 1.1.1.189). Catalysed by carbonyl reductase 1: 120080825, 120081143, 120071740.
* Leukotriene A4 => Leukotriene B4. Leukotriene A4 + H2O <=> Leukotriene B4 (R03057, EC 3.3.2.6). Catalysed by leukotriene-A4 hydrolase: 120080293.
* Leukotriene C4 => Leukotriene D4. Leukotriene C4 + H2O <=> Leukotriene D4 + L-Glutamate (R09875, EC 3.4.19.14). Catalysed by gamma-glutamyltranspeptidase / glutathione hydrolase / leukotriene-C4 hydrolase: GGT4 (120079982), 120074393, 120074467.

The pathway described above: Arachidonic acid metabolism - Benincasa hispida (wax gourd)
KEGG pathway bhj00590
Class: Metabolism > Lipid metabolism
